# Ribosome biogenesis in eukaryotes - Micromonospora robiginosa
KEGG pathway mfeu03008
Organism: Micromonospora robiginosa (Prokaryotes > Bacteria > Actinomycetota > Micromonospora)
Genes are placed on KEGG's reference pathway by orthology. The organism may not use every step.
Class: Genetic Information Processing > Translation

[Genes]
  rnc (H1D33_13585): ribonuclease III [K03685; EC 3.1.26.3]
  orn (H1D33_12720): oligoribonuclease [K13288; EC 3.1.-.-]
  H1D33_26990: RIO1 family regulatory kinase/ATPase [K07178; EC 2.7.11.1]
